Organism: Naegleria gruberi. Proteins placed by automatic annotation (unreviewed entries).

Sub-pathway: S-methyl-5-thio-alpha-D-ribose 1-phosphate from S-methyl-5'-thioadenosine (phosphorylase route)
Step 1 of 1: S-methyl-5'-thioadenosine phosphorylase (EC 2.4.2.28). Genes: NAEGRDRAFT_35297 (D2V2R7)
  S-methyl-5'-thioadenosine + phosphate = 5-(methylsulfanyl)-alpha-D-ribose 1-phosphate + adenine [RHEA:11852]

Pathway: L-methionine biosynthesis via salvage pathway (amino-acid biosynthesis) in Naegleria gruberi.
